Pathway: Glycine, serine and threonine metabolism - Edwardsiella hoshinae
KEGG pathway eho00260
Organism: Edwardsiella hoshinae (Prokaryotes > Bacteria > Enterobacteria > Edwardsiella)
Projected from a reference pathway through KEGG orthologs, so not all of it need apply to this organism.
Only part of this genome's gene assignments is listed here.
Class: Metabolism > Amino acid metabolism

Serine is derived from 3-phospho-D-glycerate, an intermediate of glycolysis, and glycine is derived from serine. Threonine is an essential amino acid, which animals cannot synthesize. In bacteria and plants, threonine is derived from aspartate.

Threonine biosynthesis, aspartate => homoserine => threonine (module M00018, complete in this genome):
1. L-Aspartate => 4-Phospho-L-aspartate. ATP + L-Aspartate <=> ADP + 4-Phospho-L-aspartate (R00480, EC 2.7.2.4). Catalysed by aspartate kinase: A9798_15770; bifunctional aspartokinase / homoserine dehydrogenase 1: A9798_13655; bifunctional aspartokinase / homoserine dehydrogenase 2: A9798_00350.
2. 4-Phospho-L-aspartate => L-Aspartate 4-semialdehyde. L-Aspartate 4-semialdehyde + Orthophosphate + NADP+ <=> 4-Phospho-L-aspartate + NADPH + H+ (R02291, EC 1.2.1.11). Catalysed by aspartate-semialdehyde dehydrogenase: A9798_00725.
3. L-Aspartate 4-semialdehyde <=> L-Homoserine. L-Homoserine + NAD+ <=> L-Aspartate 4-semialdehyde + NADH + H+ (R01773, EC 1.1.1.3). Catalysed by bifunctional aspartokinase / homoserine dehydrogenase 1: A9798_13655; bifunctional aspartokinase / homoserine dehydrogenase 2: A9798_00350. Alternatively: L-Homoserine + NADP+ <=> L-Aspartate 4-semialdehyde + NADPH + H+ (R01775, EC 1.1.1.3). Catalysed by bifunctional aspartokinase / homoserine dehydrogenase 1: A9798_13655; bifunctional aspartokinase / homoserine dehydrogenase 2: A9798_00350.
4. L-Homoserine => O-Phospho-L-homoserine. ATP + L-Homoserine <=> ADP + O-Phospho-L-homoserine (R01771, EC 2.7.1.39). Catalysed by homoserine kinase: A9798_13650.
5. O-Phospho-L-homoserine => L-Threonine. O-Phospho-L-homoserine + H2O <=> L-Threonine + Orthophosphate (R01466, EC 4.2.3.1). Catalysed by threonine synthase: A9798_13645.

Serine biosynthesis, glycerate-3P => serine (module M00020, complete in this genome):
1. 3-Phospho-D-glycerate <=> 3-Phosphonooxypyruvate. 3-Phospho-D-glycerate + NAD+ <=> 3-Phosphonooxypyruvate + NADH + H+ (R01513, EC 1.1.1.95). Catalysed by D-3-phosphoglycerate dehydrogenase / 2-oxoglutarate reductase: A9798_02430.
2. 3-Phosphonooxypyruvate <=> O-Phospho-L-serine. O-Phospho-L-serine + 2-Oxoglutarate <=> 3-Phosphonooxypyruvate + L-Glutamate (R04173, EC 2.6.1.52). Catalysed by phosphoserine aminotransferase: A9798_06145.
3. O-Phospho-L-serine => L-Serine. O-Phospho-L-serine + H2O <=> L-Serine + Orthophosphate (R00582, EC 3.1.3.3). Catalysed by phosphoserine phosphatase: A9798_13805.

Glycine cleavage system (module M00621, complete in this genome):
1. Glycine + Lipoylprotein <=> [Protein]-S8-aminomethyldihydrolipoyllysine + CO2 (R03425, EC 1.4.4.2). Catalysed by glycine cleavage system P protein (glycine dehydrogenase): A9798_02480.
2. [Protein]-S8-aminomethyldihydrolipoyllysine + Tetrahydrofolate <=> Dihydrolipoylprotein + 5,10-Methylenetetrahydrofolate + Ammonia (R04125, EC 2.1.2.10). Catalysed by glycine cleavage system T protein (aminomethyltransferase): gcvT (A9798_02470).
3. Dihydrolipoylprotein => Lipoylprotein. Dihydrolipoylprotein + NAD+ <=> Lipoylprotein + NADH + H+ (R03815, EC 1.8.1.4). Catalysed by dihydrolipoyl dehydrogenase: A9798_13215, A9798_16620.
4. From the substrate of step 2: Glycine + Tetrahydrofolate => Ammonia + 5,10-Methylenetetrahydrofolate. Glycine + Tetrahydrofolate + NAD+ <=> 5,10-Methylenetetrahydrofolate + Ammonia + CO2 + NADH + H+ (R01221, EC 1.4.1.27). Catalysed by glycine cleavage system P protein (glycine dehydrogenase): A9798_02480; dihydrolipoyl dehydrogenase: A9798_13215, A9798_16620; glycine cleavage system T protein (aminomethyltransferase): gcvT.

Cysteine biosynthesis, homocysteine + serine => cysteine (module M00338, complete in this genome):
1. L-Serine + L-Homocysteine => L-Cystathionine. L-Serine + L-Homocysteine <=> L-Cystathionine + H2O (R01290, EC 4.2.1.22). Catalysed by cystathionine beta-synthase: A9798_07460.
2. L-Cystathionine <=> L-Cysteine. L-Cystathionine + H2O <=> L-Cysteine + Ammonia + 2-Oxobutanoate (R01001, EC 4.4.1.1). Catalysed by cystathionine gamma-lyase: A9798_07455.

Further reactions:
* Glycine <=> L-Serine. 5,10-Methylenetetrahydrofolate + Glycine + H2O <=> Tetrahydrofolate + L-Serine (R00945, EC 2.1.2.1). Catalysed by glycine hydroxymethyltransferase: A9798_03140.
* L-Serine => Pyruvate. L-Serine <=> Pyruvate + Ammonia (R00220, EC 4.3.1.17, 4.3.1.19). Catalysed by L-serine dehydratase: A9798_05805, A9798_08665; threonine dehydratase: A9798_12300, A9798_16370.
* L-Threonine <=> Glycine. L-Threonine <=> Glycine + Acetaldehyde (R00751, EC 4.1.2.48). Catalysed by threonine aldolase: A9798_05950.
* Glycine <=> L-2-Amino-3-oxobutanoic acid. Acetyl-CoA + Glycine <=> CoA + L-2-Amino-3-oxobutanoic acid (R00371, EC 2.3.1.29). Catalysed by glycine C-acetyltransferase: A9798_16405.
* Glycine <=> L-Allothreonine. L-Allothreonine <=> Glycine + Acetaldehyde (R06171, EC 4.1.2.48). Catalysed by threonine aldolase: A9798_05950.
* L-Allothreonine => L-2-Amino-3-oxobutanoic acid. L-Allothreonine + NADP+ <=> L-2-Amino-3-oxobutanoic acid + NADPH + H+ (R10851, EC 1.1.1.381). Catalysed by 3-hydroxy acid dehydrogenase / malonic semialdehyde reductase: A9798_08220.
* L-Threonine => 2-Oxobutanoate. L-Threonine <=> 2-Oxobutanoate + Ammonia (R00996, EC 4.3.1.19). Catalysed by threonine dehydratase: A9798_12300, A9798_16370.
* L-Threonine => L-2-Amino-3-oxobutanoic acid. L-Threonine + NAD+ <=> L-2-Amino-3-oxobutanoic acid + NADH + H+ (R01465, EC 1.1.1.103). Catalysed by threonine 3-dehydrogenase: A9798_16400.
* L-Serine <=> D-Serine (R00589, EC 5.1.1.10). Catalysed by amino-acid racemase: A9798_09060.
* D-Serine <=> Pyruvate. D-Serine <=> Pyruvate + Ammonia (R00221, EC 4.3.1.18). Catalysed by D-serine dehydratase: A9798_07240.
* L-Serine => L-Cysteine. L-Serine + Hydrogen sulfide <=> L-Cysteine + H2O (R00891, EC 4.2.1.22). Catalysed by cystathionine beta-synthase: A9798_07460.
* L-Serine => Phosphatidylserine. CDP-diacylglycerol + L-Serine <=> CMP + Phosphatidylserine (R01800, EC 2.7.8.8). Catalysed by CDP-diacylglycerol---serine O-phosphatidyltransferase: pssA (A9798_13690).
* L-Serine => L-Tryptophan. L-Serine + Indoleglycerol phosphate <=> L-Tryptophan + D-Glyceraldehyde 3-phosphate + H2O (R02722, EC 4.2.1.20). Catalysed by tryptophan synthase alpha chain: A9798_09365; tryptophan synthase beta chain: A9798_09360.
* D-Glycerate <=> Hydroxypyruvate. D-Glycerate + NAD+ <=> Hydroxypyruvate + NADH + H+ (R01388, EC 1.1.1.81). Catalysed by glyoxylate/hydroxypyruvate reductase: ghrA (A9798_09915).
* D-Glycerate <=> Hydroxypyruvate. D-Glycerate + NADP+ <=> Hydroxypyruvate + NADPH + H+ (R01392, EC 1.1.1.79, 1.1.1.81). Catalysed by glyoxylate/hydroxypyruvate reductase: ghrA.
* D-Glycerate => 2-Phospho-D-glycerate. D-Glycerate + ATP <=> 2-Phospho-D-glycerate + ADP (R08572, EC 2.7.1.165). Catalysed by glycerate 2-kinase: A9798_00830.
* 2-Phospho-D-glycerate <=> 3-Phospho-D-glycerate (R01518, EC 5.4.2.11, 5.4.2.12). Catalysed by 2,3-bisphosphoglycerate-dependent phosphoglycerate mutase: gpmA (A9798_04500); 2,3-bisphosphoglycerate-independent phosphoglycerate mutase: A9798_00180; 2,3-bisphosphoglycerate-dependent phosphoglycerate mutase: A9798_13760.

Modules complete in this genome:
* Serine biosynthesis, glycerate-3P => serine (M00020)
* Cysteine biosynthesis, homocysteine + serine => cysteine (M00338)
* Threonine biosynthesis, aspartate => homoserine => threonine (M00018)
* Glycine cleavage system (M00621)
